A KEGG organism pathway
Organism: Gadus morhua (Atlantic cod) (Eukaryotes > Animals > Fishes > other Teleostei) (part 2 of 2)
Derived from the reference map by orthology, which does not show that the pathway is active here.

[Genes]
115544677: 5S ribosomal RNA [K01981]
115544678: 5S ribosomal RNA [K01981]
115544679: 5S ribosomal RNA [K01981]
115544680: 5S ribosomal RNA [K01981]
115544681: 5S ribosomal RNA [K01981]
115544682: 5S ribosomal RNA [K01981]
115544683: 5S ribosomal RNA [K01981]
115544685: 5S ribosomal RNA [K01981]
115544686: 5S ribosomal RNA [K01981]
115544687: 5S ribosomal RNA [K01981]
115544688: 5S ribosomal RNA [K01981]
115544689: 5S ribosomal RNA [K01981]
115544690: 5S ribosomal RNA [K01981]
115544691: 5S ribosomal RNA [K01981]
115544692: 5S ribosomal RNA [K01981]
115544693: 5S ribosomal RNA [K01981]
115544694: 5S ribosomal RNA [K01981]
115544695: 5S ribosomal RNA [K01981]
115544696: 5S ribosomal RNA [K01981]
115544697: 5S ribosomal RNA [K01981]
115544698: 5S ribosomal RNA [K01981]
115544699: 5S ribosomal RNA [K01981]
115544701: 5S ribosomal RNA [K01981]
115544702: 5S ribosomal RNA [K01981]
115544703: 5S ribosomal RNA [K01981]
115544704: 5S ribosomal RNA [K01981]
115544705: 5S ribosomal RNA [K01981]
115544706: 5S ribosomal RNA [K01981]
115544707: 5S ribosomal RNA [K01981]
115544708: 5S ribosomal RNA [K01981]
115544709: 5S ribosomal RNA [K01981]
115544710: 5S ribosomal RNA [K01981]
115544711: 5S ribosomal RNA [K01981]
115544712: 5S ribosomal RNA [K01981]
115544713: 5S ribosomal RNA [K01981]
115544714: 5S ribosomal RNA [K01981]
115544715: 5S ribosomal RNA [K01981]
115544716: 5S ribosomal RNA [K01981]
115544717: 5S ribosomal RNA [K01981]
115546186: 5S ribosomal RNA [K01981]
115548014: 5S ribosomal RNA [K01981]
115548020: 5S ribosomal RNA [K01981]
115548032: 5S ribosomal RNA [K01981]
115548045: 5S ribosomal RNA [K01981]
115548056: 5S ribosomal RNA [K01981]
115548066: 5S ribosomal RNA [K01981]
115548067: 5S ribosomal RNA [K01981]
115548068: 5S ribosomal RNA [K01981]
115548069: 5S ribosomal RNA [K01981]
115548070: 5S ribosomal RNA [K01981]
115548072: 5S ribosomal RNA [K01981]
115548081: 5S ribosomal RNA [K01981]
115548085: 5S ribosomal RNA [K01981]
115548096: 5S ribosomal RNA [K01981]
115549687: 5S ribosomal RNA [K01981]
115549693: 5S ribosomal RNA [K01981]
115549699: 5S ribosomal RNA [K01981]
115549709: 5S ribosomal RNA [K01981]
115549714: 5S ribosomal RNA [K01981]
115549715: 5S ribosomal RNA [K01981]
115549716: 5S ribosomal RNA [K01981]
115549717: 5S ribosomal RNA [K01981]
115549718: 5S ribosomal RNA [K01981]
115549719: 5S ribosomal RNA [K01981]
115549720: 5S ribosomal RNA [K01981]
115549721: 5S ribosomal RNA [K01981]
115549722: 5S ribosomal RNA [K01981]
115549723: 5S ribosomal RNA [K01981]
115549724: 5S ribosomal RNA [K01981]
115549725: 5S ribosomal RNA [K01981]
115549726: 5S ribosomal RNA [K01981]
115549727: 5S ribosomal RNA [K01981]
115549728: 5S ribosomal RNA [K01981]
115549729: 5S ribosomal RNA [K01981]
115549731: 5S ribosomal RNA [K01981]
115549732: 5S ribosomal RNA [K01981]
115549733: 5S ribosomal RNA [K01981]
115549734: 5S ribosomal RNA [K01981]
115549735: 5S ribosomal RNA [K01981]
115549736: 5S ribosomal RNA [K01981]
115549737: 5S ribosomal RNA [K01981]
115549738: 5S ribosomal RNA [K01981]
115549739: 5S ribosomal RNA [K01981]
115549740: 5S ribosomal RNA [K01981]
115549741: 5S ribosomal RNA [K01981]
115549742: 5S ribosomal RNA [K01981]
115549743: 5S ribosomal RNA [K01981]
115549744: 5S ribosomal RNA [K01981]
115549745: 5S ribosomal RNA [K01981]
115549747: 5S ribosomal RNA [K01981]
115549748: 5S ribosomal RNA [K01981]
115549749: 5S ribosomal RNA [K01981]
115549750: 5S ribosomal RNA [K01981]
115549751: 5S ribosomal RNA [K01981]
115549752: 5S ribosomal RNA [K01981]
115549753: 5S ribosomal RNA [K01981]
115549754: 5S ribosomal RNA [K01981]
115549755: 5S ribosomal RNA [K01981]
115549756: 5S ribosomal RNA [K01981]
115549757: 5S ribosomal RNA [K01981]
115549758: 5S ribosomal RNA [K01981]
115549759: 5S ribosomal RNA [K01981]
115551541: 5S ribosomal RNA [K01981]
115551542: 5S ribosomal RNA [K01981]
115551543: 5S ribosomal RNA [K01981]
115551544: 5S ribosomal RNA [K01981]
115551545: 5S ribosomal RNA [K01981]
115551546: 5S ribosomal RNA [K01981]
115551547: 5S ribosomal RNA [K01981]
115551548: 5S ribosomal RNA [K01981]
115551550: 5S ribosomal RNA [K01981]
115551551: 5S ribosomal RNA [K01981]
115551552: 5S ribosomal RNA [K01981]
115551553: 5S ribosomal RNA [K01981]
115551554: 5S ribosomal RNA [K01981]
115551555: 5S ribosomal RNA [K01981]
115551556: 5S ribosomal RNA [K01981]
115551557: 5S ribosomal RNA [K01981]
115551558: 5S ribosomal RNA [K01981]
115551559: 5S ribosomal RNA [K01981]
115551560: 5S ribosomal RNA [K01981]
115551561: 5S ribosomal RNA [K01981]
115551562: 5S ribosomal RNA [K01981]
115551563: 5S ribosomal RNA [K01981]
115551564: 5S ribosomal RNA [K01981]
115551566: 5S ribosomal RNA [K01981]
115551567: 5S ribosomal RNA [K01981]
115551568: 5S ribosomal RNA [K01981]
115551569: 5S ribosomal RNA [K01981]
115551570: 5S ribosomal RNA [K01981]
115551571: 5S ribosomal RNA [K01981]
115551572: 5S ribosomal RNA [K01981]
115551573: 5S ribosomal RNA [K01981]
115551574: 5S ribosomal RNA [K01981]
115551575: 5S ribosomal RNA [K01981]
115551576: 5S ribosomal RNA [K01981]
115551577: 5S ribosomal RNA [K01981]
115551578: 5S ribosomal RNA [K01981]
115551579: 5S ribosomal RNA [K01981]
115551580: 5S ribosomal RNA [K01981]
115551582: 5S ribosomal RNA [K01981]
115551583: 5S ribosomal RNA [K01981]
115551584: 5S ribosomal RNA [K01981]
115551585: 5S ribosomal RNA [K01981]
115551586: 5S ribosomal RNA [K01981]
115551587: 5S ribosomal RNA [K01981]
115551588: 5S ribosomal RNA [K01981]
115551589: 5S ribosomal RNA [K01981]
115551590: 5S ribosomal RNA [K01981]
115551591: 5S ribosomal RNA [K01981]
115551592: 5S ribosomal RNA [K01981]
115551593: 5S ribosomal RNA [K01981]
115551594: 5S ribosomal RNA [K01981]
115551595: 5S ribosomal RNA [K01981]
115551596: 5S ribosomal RNA [K01981]
115551598: 5S ribosomal RNA [K01981]
115551599: 5S ribosomal RNA [K01981]
115551600: 5S ribosomal RNA [K01981]
115551601: 5S ribosomal RNA [K01981]
115551602: 5S ribosomal RNA [K01981]
115551606: 5S ribosomal RNA [K01981]
115551611: 5S ribosomal RNA [K01981]
115551612: 5S ribosomal RNA [K01981]
115551624: 5S ribosomal RNA [K01981]
115551636: 5S ribosomal RNA [K01981]
115551642: 5S ribosomal RNA [K01981]
115551648: 5S ribosomal RNA [K01981]
115551660: 5S ribosomal RNA [K01981]
115551671: 5S ribosomal RNA [K01981]
115551683: 5S ribosomal RNA [K01981]
115551695: 5S ribosomal RNA [K01981]
115551705: 5S ribosomal RNA [K01981]
115551706: 5S ribosomal RNA [K01981]
115551707: 5S ribosomal RNA [K01981]
115551708: 5S ribosomal RNA [K01981]
115551709: 5S ribosomal RNA [K01981]
115551710: 5S ribosomal RNA [K01981]
115551711: 5S ribosomal RNA [K01981]
115551712: 5S ribosomal RNA [K01981]
115551713: 5S ribosomal RNA [K01981]
115551715: 5S ribosomal RNA [K01981]
115551716: 5S ribosomal RNA [K01981]
115551717: 5S ribosomal RNA [K01981]
115551718: 5S ribosomal RNA [K01981]
115551719: 5S ribosomal RNA [K01981]
115551720: 5S ribosomal RNA [K01981]
115551721: 5S ribosomal RNA [K01981]
115551722: 5S ribosomal RNA [K01981]
115551723: 5S ribosomal RNA [K01981]
115551724: 5S ribosomal RNA [K01981]
115551726: 5S ribosomal RNA [K01981]
115551727: 5S ribosomal RNA [K01981]
115551728: 5S ribosomal RNA [K01981]
115551729: 5S ribosomal RNA [K01981]
115551730: 5S ribosomal RNA [K01981]
115551731: 5S ribosomal RNA [K01981]
115551732: 5S ribosomal RNA [K01981]
115551733: 5S ribosomal RNA [K01981]
115551734: 5S ribosomal RNA [K01981]
115551735: 5S ribosomal RNA [K01981]
115551736: 5S ribosomal RNA [K01981]
115551737: 5S ribosomal RNA [K01981]
115551738: 5S ribosomal RNA [K01981]
115551739: 5S ribosomal RNA [K01981]
115552927: 5S ribosomal RNA [K01981]
115553731: 5S ribosomal RNA [K01981]
115553776: 5S ribosomal RNA [K01981]
115554798: 5S ribosomal RNA [K01981]
115554804: 5S ribosomal RNA [K01981]
115554817: 5S ribosomal RNA [K01981]
115554829: 5S ribosomal RNA [K01981]
115554841: 5S ribosomal RNA [K01981]
115554853: 5S ribosomal RNA [K01981]
115554865: 5S ribosomal RNA [K01981]
115554878: 5S ribosomal RNA [K01981]
115554890: 5S ribosomal RNA [K01981]
115554902: 5S ribosomal RNA [K01981]
115554914: 5S ribosomal RNA [K01981]
115554919: 5S ribosomal RNA [K01981]
115554920: 5S ribosomal RNA [K01981]
115554921: 5S ribosomal RNA [K01981]
115554922: 5S ribosomal RNA [K01981]
115554923: 5S ribosomal RNA [K01981]
115554924: 5S ribosomal RNA [K01981]
115554925: 5S ribosomal RNA [K01981]
115554926: 5S ribosomal RNA [K01981]
115554928: 5S ribosomal RNA [K01981]
115554931: 5S ribosomal RNA [K01981]
115554940: 5S ribosomal RNA [K01981]
115554952: 5S ribosomal RNA [K01981]
115556386: 5S ribosomal RNA [K01981]
115556387: 5S ribosomal RNA [K01981]
115556388: 5S ribosomal RNA [K01981]
115556389: 5S ribosomal RNA [K01981]
115556390: 5S ribosomal RNA [K01981]
115556391: 5S ribosomal RNA [K01981]
115556393: 5S ribosomal RNA [K01981]
115556394: 5S ribosomal RNA [K01981]
115556395: 5S ribosomal RNA [K01981]
115556396: 5S ribosomal RNA [K01981]
115556397: 5S ribosomal RNA [K01981]
115556398: 5S ribosomal RNA [K01981]
115556399: 5S ribosomal RNA [K01981]
115556400: 5S ribosomal RNA [K01981]
115556401: 5S ribosomal RNA [K01981]
115556402: 5S ribosomal RNA [K01981]
115556404: 5S ribosomal RNA [K01981]
115556405: 5S ribosomal RNA [K01981]
115556406: 5S ribosomal RNA [K01981]
115556407: 5S ribosomal RNA [K01981]
115556408: 5S ribosomal RNA [K01981]
115556409: 5S ribosomal RNA [K01981]
115556410: 5S ribosomal RNA [K01981]
115556411: 5S ribosomal RNA [K01981]
115556412: 5S ribosomal RNA [K01981]
115556413: 5S ribosomal RNA [K01981]
115556415: 5S ribosomal RNA [K01981]
115556416: 5S ribosomal RNA [K01981]
115556417: 5S ribosomal RNA [K01981]
115556418: 5S ribosomal RNA [K01981]
115556419: 5S ribosomal RNA [K01981]
115556420: 5S ribosomal RNA [K01981]
115556421: 5S ribosomal RNA [K01981]
115556422: 5S ribosomal RNA [K01981]
115556427: 5S ribosomal RNA [K01981]
115556434: 5S ribosomal RNA [K01981]
115556446: 5S ribosomal RNA [K01981]
115556459: 5S ribosomal RNA [K01981]
115556460: 5S ribosomal RNA [K01981]
115556461: 5S ribosomal RNA [K01981]
115556462: 5S ribosomal RNA [K01981]
115556463: 5S ribosomal RNA [K01981]
115556464: 5S ribosomal RNA [K01981]
115556465: 5S ribosomal RNA [K01981]
115556466: 5S ribosomal RNA [K01981]
115556467: 5S ribosomal RNA [K01981]
115556468: 5S ribosomal RNA [K01981]
115556470: 5S ribosomal RNA [K01981]
115556471: 5S ribosomal RNA [K01981]
115556472: 5S ribosomal RNA [K01981]
115556473: 5S ribosomal RNA [K01981]
115556474: 5S ribosomal RNA [K01981]
115556475: 5S ribosomal RNA [K01981]
115556476: 5S ribosomal RNA [K01981]
115556477: 5S ribosomal RNA [K01981]
115556478: 5S ribosomal RNA [K01981]
115556479: 5S ribosomal RNA [K01981]
115556481: 5S ribosomal RNA [K01981]
115556482: 5S ribosomal RNA [K01981]
115556483: 5S ribosomal RNA [K01981]
115556484: 5S ribosomal RNA [K01981]
115556485: 5S ribosomal RNA [K01981]
115556486: 5S ribosomal RNA [K01981]
115556487: 5S ribosomal RNA [K01981]
115556488: 5S ribosomal RNA [K01981]
115556489: 5S ribosomal RNA [K01981]
115556490: 5S ribosomal RNA [K01981]
115556492: 5S ribosomal RNA [K01981]
115556493: 5S ribosomal RNA [K01981]
115556494: 5S ribosomal RNA [K01981]
115556495: 5S ribosomal RNA [K01981]
115556496: 5S ribosomal RNA [K01981]
115556497: 5S ribosomal RNA [K01981]
115556498: 5S ribosomal RNA [K01981]
115556499: 5S ribosomal RNA [K01981]
115556500: 5S ribosomal RNA [K01981]
115556501: 5S ribosomal RNA [K01981]
115556503: 5S ribosomal RNA [K01981]
115556504: 5S ribosomal RNA [K01981]
115556505: 5S ribosomal RNA [K01981]
115557890: 5S ribosomal RNA [K01981]
115557891: 5S ribosomal RNA [K01981]
115557892: 5S ribosomal RNA [K01981]
115557893: 5S ribosomal RNA [K01981]
115557897: 5S ribosomal RNA [K01981]
115557902: 5S ribosomal RNA [K01981]
115557914: 5S ribosomal RNA [K01981]
115557917: 5S ribosomal RNA [K01981]
115559331: 5S ribosomal RNA [K01981]
115559332: 5S ribosomal RNA [K01981]
115559333: 5S ribosomal RNA [K01981]
115559334: 5S ribosomal RNA [K01981]
115559335: 5S ribosomal RNA [K01981]
115559336: 5S ribosomal RNA [K01981]
115559337: 5S ribosomal RNA [K01981]
115559338: 5S ribosomal RNA [K01981]
115559339: 5S ribosomal RNA [K01981]
115559340: 5S ribosomal RNA [K01981]
115559341: 5S ribosomal RNA [K01981]
115559342: 5S ribosomal RNA [K01981]
115559343: 5S ribosomal RNA [K01981]
115559344: 5S ribosomal RNA [K01981]
115559345: 5S ribosomal RNA [K01981]
115559346: 5S ribosomal RNA [K01981]
115559347: 5S ribosomal RNA [K01981]
115559348: 5S ribosomal RNA [K01981]
115559349: 5S ribosomal RNA [K01981]
115559350: 5S ribosomal RNA [K01981]
115559351: 5S ribosomal RNA [K01981]
115559352: 5S ribosomal RNA [K01981]
115559353: 5S ribosomal RNA [K01981]
115559354: 5S ribosomal RNA [K01981]
115559355: 5S ribosomal RNA [K01981]
115559356: 5S ribosomal RNA [K01981]
115559357: 5S ribosomal RNA [K01981]
115559358: 5S ribosomal RNA [K01981]
115559359: 5S ribosomal RNA [K01981]
115559360: 5S ribosomal RNA [K01981]
115559361: 5S ribosomal RNA [K01981]
115559362: 5S ribosomal RNA [K01981]
115559363: 5S ribosomal RNA [K01981]
115559364: 5S ribosomal RNA [K01981]
115559365: 5S ribosomal RNA [K01981]
115559371: 5S ribosomal RNA [K01981]
115559374: 5S ribosomal RNA [K01981]
115559385: 5S ribosomal RNA [K01981]
115559386: 5S ribosomal RNA [K01981]
115559387: 5S ribosomal RNA [K01981]
115559388: 5S ribosomal RNA [K01981]
115559389: 5S ribosomal RNA [K01981]
115559390: 5S ribosomal RNA [K01981]
115559391: 5S ribosomal RNA [K01981]
115559393: 5S ribosomal RNA [K01981]
115559394: 5S ribosomal RNA [K01981]
115559395: 5S ribosomal RNA [K01981]
115559396: 5S ribosomal RNA [K01981]
115559397: 5S ribosomal RNA [K01981]
115559398: 5S ribosomal RNA [K01981]
115559399: 5S ribosomal RNA [K01981]
115559400: 5S ribosomal RNA [K01981]
115559401: 5S ribosomal RNA [K01981]
115559402: 5S ribosomal RNA [K01981]
115559403: 5S ribosomal RNA [K01981]
115559404: 5S ribosomal RNA [K01981]
115559405: 5S ribosomal RNA [K01981]
115559406: 5S ribosomal RNA [K01981]
115559407: 5S ribosomal RNA [K01981]
115559409: 5S ribosomal RNA [K01981]
115559410: 5S ribosomal RNA [K01981]
115559411: 5S ribosomal RNA [K01981]
115559412: 5S ribosomal RNA [K01981]
115559413: 5S ribosomal RNA [K01981]
115559414: 5S ribosomal RNA [K01981]
115559415: 5S ribosomal RNA [K01981]
115559416: 5S ribosomal RNA [K01981]
115559417: 5S ribosomal RNA [K01981]
115559418: 5S ribosomal RNA [K01981]
115559419: 5S ribosomal RNA [K01981]
115559420: 5S ribosomal RNA [K01981]
115559421: 5S ribosomal RNA [K01981]
115559422: 5S ribosomal RNA [K01981]
115559423: 5S ribosomal RNA [K01981]
115559424: 5S ribosomal RNA [K01981]
115559425: 5S ribosomal RNA [K01981]
115559426: 5S ribosomal RNA [K01981]
115559427: 5S ribosomal RNA [K01981]
115559428: 5S ribosomal RNA [K01981]
115559429: 5S ribosomal RNA [K01981]
115559430: 5S ribosomal RNA [K01981]
115560519: 5S ribosomal RNA [K01981]
115560529: 5S ribosomal RNA [K01981]
115560534: 5S ribosomal RNA [K01981]
115560545: 5S ribosomal RNA [K01981]
115539144: 5.8S ribosomal RNA [K01986]
115539145: 5.8S ribosomal RNA [K01986]
115557898: 5.8S ribosomal RNA [K01986]
mrpl1 (115545083): large subunit ribosomal protein L1 [K02863]
mrpl10 (115531045): large subunit ribosomal protein L10 [K02864]
rpl10a (115540677): large subunit ribosomal protein L10Ae [K02865]
rpl10 (115548607): large subunit ribosomal protein L10e [K02866]
mrpl11 (115552267): large subunit ribosomal protein L11 [K02867]
rpl11 (115536144): large subunit ribosomal protein L11e [K02868]
rpl12 (115558666): large subunit ribosomal protein L12e [K02870]
rpl13a (115544330): large subunit ribosomal protein L13Ae [K02872]
rpl13 (115558771): large subunit ribosomal protein L13e [K02873]
mrpl14 (115559501): large subunit ribosomal protein L14 [K02874]
rpl14 (115535726): large subunit ribosomal protein L14e [K02875]
mrpl15 (115537158): large subunit ribosomal protein L15 [K02876]
rpl15 (115535359): large subunit ribosomal protein L15e [K02877]
mrpl16 (115558737): large subunit ribosomal protein L16 [K02878]
mrpl17 (115554300): large subunit ribosomal protein L17 [K02879]
mrpl18 (115551929): large subunit ribosomal protein L18 [K02881]
rpl18a (115541484): large subunit ribosomal protein L18Ae [K02882]
rpl18 (115553991): large subunit ribosomal protein L18e [K02883]
rpl19 (115561591): large subunit ribosomal protein L19e [K02885]
mrpl20 (115557467): large subunit ribosomal protein L20 [K02887]
mrpl21 (115558294): large subunit ribosomal protein L21 [K02888]
rpl21 (115537251): large subunit ribosomal protein L21e [K02889]
mrpl22 (115547879): large subunit ribosomal protein L22 [K02890]
rpl22l1 (115537364): large subunit ribosomal protein L22e [K02891]
rpl22 (115557268): large subunit ribosomal protein L22e [K02891]
mrpl23 (115550511): large subunit ribosomal protein L23 [K02892]
rpl23a (115547040): large subunit ribosomal protein L23Ae [K02893]
rpl23 (115560661): large subunit ribosomal protein L23e [K02894]
mrpl24 (115536233): large subunit ribosomal protein L24 [K02895]
rpl24 (115533618): large subunit ribosomal protein L24e [K02896]
rsl24d1 (115550875): large subunit ribosomal protein L24e [K02896]
rpl26 (115552117): large subunit ribosomal protein L26e [K02898]
mrpl27 (115531184): large subunit ribosomal protein L27 [K02899]
rpl27a (115551448): large subunit ribosomal protein L27Ae [K02900]
rpl27 (115530951): large subunit ribosomal protein L27e [K02901]
mrpl28 (115561689): large subunit ribosomal protein L28 [K02902]
rpl28 (115532000): large subunit ribosomal protein L28e [K02903]
rpl29 (115557587): large subunit ribosomal protein L29e [K02905]
mrpl3 (115536129): large subunit ribosomal protein L3 [K02906]
mrpl30 (115533033): large subunit ribosomal protein L30 [K02907]
rpl30 (115535248): large subunit ribosomal protein L30e [K02908]
115541599: 60S ribosomal protein L31 [K02910]
mrpl32 (115554682): large subunit ribosomal protein L32 [K02911]
rpl32 (115552596): large subunit ribosomal protein L32e [K02912]
mrpl33 (115543424): large subunit ribosomal protein L33 [K02913]
rpl34 (115529569): large subunit ribosomal protein L34e [K02915]
mrpl35 (115544010): large subunit ribosomal protein L35 [K02916]
rpl35a (115561253): large subunit ribosomal protein L35Ae [K02917]
rpl35 (115545218): large subunit ribosomal protein L35e [K02918]
mrpl36 (115536113): large subunit ribosomal protein L36 [K02919]
rpl36 (115555876): large subunit ribosomal protein L36e [K02920]
rpl37a (115548326): large subunit ribosomal protein L37Ae [K02921]
rpl37 (115531999): large subunit ribosomal protein L37e [K02922]
rpl38 (115530862): large subunit ribosomal protein L38e [K02923]
rpl39 (115552480): large subunit ribosomal protein L39e [K02924]
rpl3 (115530971): large subunit ribosomal protein L3e [K02925]
rpl3l (115557793): large subunit ribosomal protein L3e [K02925]
uba52 (115555807): ubiquitin-large subunit ribosomal protein L40e [K02927]
rpl36a (115552109): large subunit ribosomal protein L44e [K02929]
rpl4 (115551197): large subunit ribosomal protein L4e [K02930]
rpl6 (115545660): large subunit ribosomal protein L6e [K02934]
mrpl12 (115536052): large subunit ribosomal protein L7/L12 [K02935]
rpl7a (115532117): large subunit ribosomal protein L7Ae [K02936]
rpl7 (115536900): large subunit ribosomal protein L7e [K02937]
rpl8 (115532831): large subunit ribosomal protein L8e [K02938]
mrpl9 (115536227): large subunit ribosomal protein L9 [K02939]
rpl9 (115540835): large subunit ribosomal protein L9e [K02940]
rplp0 (115556972): large subunit ribosomal protein LP0 [K02941]
rplp1 (115536332): large subunit ribosomal protein LP1 [K02942]
rplp2a (115556893): large subunit ribosomal protein LP2 [K02943]
115558226: large subunit ribosomal protein LP2 [K02943]
rps10 (115557591): small subunit ribosomal protein S10e [K02947]
mrps11 (115558687): small subunit ribosomal protein S11 [K02948]
115529284: small subunit ribosomal protein S11e [K02949]
mrps12 (115545543): small subunit ribosomal protein S12 [K02950]
rps12 (115533938): small subunit ribosomal protein S12e [K02951]
rps13 (115550964): small subunit ribosomal protein S13e [K02953]
mrps14 (115548717): small subunit ribosomal protein S14 [K02954]
rps14 (115547635): small subunit ribosomal protein S14e [K02955]
mrps15 (115545017): small subunit ribosomal protein S15 [K02956]
rps15a (115540590): small subunit ribosomal protein S15Ae [K02957]
rps15 (115549332): small subunit ribosomal protein S15e [K02958]
mrps16 (115557584): small subunit ribosomal protein S16 [K02959]
rps16 (115532156): small subunit ribosomal protein S16e [K02960]
mrps17 (115547773): small subunit ribosomal protein S17 [K02961]
rps17 (115559264): small subunit ribosomal protein S17e [K02962]
mrps18a (115534647): small subunit ribosomal protein S18 [K02963]
mrps18c (115541979): small subunit ribosomal protein S18 [K02963]
rps18 (115535299): small subunit ribosomal protein S18e [K02964]
mrps2 (115541904): small subunit ribosomal protein S2 [K02967]
rps20 (115537171): small subunit ribosomal protein S20e [K02969]
mrps21 (115535529): small subunit ribosomal protein S21 [K02970]
rps21 (115551565): small subunit ribosomal protein S21e [K02971]
rps23 (115557068): small subunit ribosomal protein S23e [K02973]
rps24 (115559819): small subunit ribosomal protein S24e [K02974]
rps26 (115547847): small subunit ribosomal protein S26e [K02976]
rps27a (115559728): ubiquitin-small subunit ribosomal protein S27Ae [K02977]
rps28 (115549054): small subunit ribosomal protein S28e [K02979]
rps29 (115534613): small subunit ribosomal protein S29e [K02980]
rps2 (115557763): small subunit ribosomal protein S2e [K02981]
faua (115534079): small subunit ribosomal protein S30e [K02983]
rps3a (115540473): small subunit ribosomal protein S3Ae [K02984]
rps3 (115560717): small subunit ribosomal protein S3e [K02985]
rps4x (115529205): small subunit ribosomal protein S4e [K02987]
mrps5 (115559695): small subunit ribosomal protein S5 [K02988]
rps5 (115535903): small subunit ribosomal protein S5e [K02989]
mrps6 (115559503): small subunit ribosomal protein S6 [K02990]
rps6 (115541127): small subunit ribosomal protein S6e [K02991]
mrps7 (115535531): small subunit ribosomal protein S7 [K02992]
rps7 (115534350): small subunit ribosomal protein S7e [K02993]
rps8a (115549071): small subunit ribosomal protein S8e [K02995]
mrps9 (115542630): small subunit ribosomal protein S9 [K02996]
rps9 (115553986): small subunit ribosomal protein S9e [K02997]
115531149: 40S ribosomal protein SA [K02998]
115540823: 40S ribosomal protein SA-like isoform X1 [K02998]
rack1 (115552571): (RefSeq) receptor of activated protein C kinase 1 [K14753]
mrpl58 (115530908): peptidyl-tRNA hydrolase ICT1 (large subunit ribosomal protein L58) [K15033; EC 3.1.1.29]
aurkaip1 (115549111): aurora kinase A-interacting protein (small subunit ribosomal protein S38) [K16830]
mrps22 (115561202): small subunit ribosomal protein S22 [K17401]
mrps23 (115561148): small subunit ribosomal protein S23 [K17402]
mrps24 (115531930): small subunit ribosomal protein S24 [K17403]
mrps25 (115535566): small subunit ribosomal protein S25 [K17404]
mrps26 (115544527): small subunit ribosomal protein S26 [K17405]
mrps27 (115545170): small subunit ribosomal protein S27 [K17406]
mrps28 (115539947): small subunit ribosomal protein S28 [K17407]
dap3 (115553375): small subunit ribosomal protein S29 [K17408]
mrps30 (115554225): small subunit ribosomal protein S30 [K17409]
mrps31 (115547021): small subunit ribosomal protein S31 [K17410]
mrps33 (115541495): small subunit ribosomal protein S33 [K17411]
mrps34 (115531817): small subunit ribosomal protein S34 [K17412]
mrps35 (115550718): small subunit ribosomal protein S35 [K17413]
kgd4 (115545567): small subunit ribosomal protein S36 [K17414]
mrpl37 (115549231): large subunit ribosomal protein L37 [K17418]
mrpl38 (115530721): large subunit ribosomal protein L38 [K17419]
mrpl39 (115542942): large subunit ribosomal protein L39 [K17420]
mrpl41 (115546070): large subunit ribosomal protein L41 [K17422]
mrpl42 (115532587): large subunit ribosomal protein L42 [K17423]
mrpl43 (115531698): large subunit ribosomal protein L43 [K17424]
mrpl44 (115560951): large subunit ribosomal protein L44 [K17425; EC 3.1.26.-]
mrpl46 (115558686): large subunit ribosomal protein L46 [K17427]
mrpl47 (115555711): large subunit ribosomal protein L47 [K17428]
mrpl48 (115529231): large subunit ribosomal protein L48 [K17429]
mrpl49 (115548617): large subunit ribosomal protein L49 [K17430]
mrpl51 (115554471): large subunit ribosomal protein L51 [K17432]
mrpl52 (115529052): large subunit ribosomal protein L52 [K17433]
mrpl54 (115555598): large subunit ribosomal protein L54 [K17435]
mrpl55 (115555029): large subunit ribosomal protein L55 [K17436]
ptcd3 (115552230): pentatricopeptide repeat domain-containing protein 3 (small subunit ribosomal protein S39) [K17659]
KEF62_r02 (64985457): (RefSeq) s-rRNA [K26191]
KEF62_r01 (64985459): (RefSeq) l-rRNA [K26192]

Name of this pathway: Ribosome - Gadus morhua (Atlantic cod)
KEGG pathway gmh03010
